Ubiquinone biosynthesis in Salmo salar

Class: Cofactor biosynthesis. Proteins placed by automatic annotation (unreviewed entries).

Member: 2-methoxy-6-polyprenyl-1,4-benzoquinol methylase (EC 2.1.1.201). Genes: COQ5 (B5X8S4), coq5 (A0A1S3PEJ9)
  a 2-methoxy-6-(all-trans-polyprenyl)benzene-1,4-diol + S-adenosyl-L-methionine = a 5-methoxy-2-methyl-3-(all-trans-polyprenyl)benzene-1,4-diol + S-adenosyl-L-homocysteine + H(+) [RHEA:28286]
Member: 3-demethylubiquinol 3-O-methyltransferase (EC 2.1.1.64); polyprenyldihydroxybenzoate methyltransferase (EC 2.1.1.114). Genes: coq3 (A0A1S3P9K8), LOC106605038 (A0A1S3RTX1)
  a 3-demethylubiquinol + S-adenosyl-L-methionine = a ubiquinol + S-adenosyl-L-homocysteine + H(+) [RHEA:44380]
  a 3-demethylubiquinone + S-adenosyl-L-methionine = a ubiquinone + S-adenosyl-L-homocysteine [RHEA:81215]
  a 3,4-dihydroxy-5-(all-trans-polyprenyl)benzoate + S-adenosyl-L-methionine = a 4-hydroxy-3-methoxy-5-(all-trans-polyprenyl)benzoate + S-adenosyl-L-homocysteine + H(+) [RHEA:44452]
Member: 4-hydroxybenzoate polyprenyltransferase (EC 2.5.1.39). Genes: COQ2 (B5XEL1)
  an all-trans-polyprenyl diphosphate + 4-hydroxybenzoate = a 4-hydroxy-3-(all-trans-polyprenyl)benzoate + diphosphate [RHEA:44504]
  all-trans-decaprenyl diphosphate + 4-hydroxybenzoate = 4-hydroxy-3-(all-trans-decaprenyl)benzoate + diphosphate [RHEA:44564]
  all-trans-nonaprenyl diphosphate + 4-hydroxybenzoate = 4-hydroxy-3-(all-trans-nonaprenyl)benzoate + diphosphate [RHEA:17709]
Member: 4-hydroxybenzoate polyprenyltransferase (EC 2.5.1.39). Genes: LOC106566876 (A0A1S3LK19), LOC106572003 (A0A1S3MD90)
  all-trans-decaprenyl diphosphate + 4-hydroxybenzoate = 4-hydroxy-3-(all-trans-decaprenyl)benzoate + diphosphate [RHEA:44564]
  menadiol + (2E,6E,10E)-geranylgeranyl diphosphate = menaquinol-4 + diphosphate [RHEA:74083]
Member: 3-demethoxyubiquinol 3-hydroxylase (EC 1.14.99.60). Genes: COQ7 (B5X8T1), LOC106564609 (A0A1S3L5I6)
  a 5-methoxy-2-methyl-3-(all-trans-polyprenyl)benzene-1,4-diol + AH2 + O2 = a 3-demethylubiquinol + A + H2O [RHEA:50908]
Member: 4-hydroxy-3-methoxy-5-polyprenylbenzoate decarboxylase (EC 4.1.1.130). Genes: coq4 (A0A1S3LEN4)
  a 4-hydroxy-3-methoxy-5-(all-trans-polyprenyl)benzoate + H(+) = a 2-methoxy-6-(all-trans-polyprenyl)phenol + CO2 [RHEA:81179]
Member: 2-methoxy-6-polyprenylphenol 4-hydroxylase (EC 1.14.15.46); 4-hydroxy-3-polyprenylbenzoate 5-hydroxylase (EC 1.14.15.45). Genes: coq6 (A0A1S3SP03)
  a 2-methoxy-6-(all-trans-polyprenyl)phenol + 2 reduced [2Fe-2S]-[ferredoxin] + O2 + 2 H(+) = a 2-methoxy-6-(all-trans-polyprenyl)benzene-1,4-diol + 2 oxidized [2Fe-2S]-[ferredoxin] + H2O [RHEA:81183]
  a 4-hydroxy-3-(all-trans-polyprenyl)benzoate + 2 reduced [2Fe-2S]-[ferredoxin] + O2 + 2 H(+) = a 3,4-dihydroxy-5-(all-trans-polyprenyl)benzoate + 2 oxidized [2Fe-2S]-[ferredoxin] + H2O [RHEA:81195]
Other members. Genes: COQ9 (B5X6S9), LOC106560911 (A0A1S3KN99), LOC106571434 (A0A1S3MA96), coq9 (A0A1S3MMN9), LOC106580034 (A0A1S3NKY2), coq7 (A0A1S3Q324), coq8aa (A0A1S3S8N5)
